Pathway: D-Amino acid metabolism - Roseicyclus elongatus
KEGG pathway red00470
Organism: Roseicyclus elongatus (Prokaryotes > Bacteria > Alphaproteobacteria > Roseicyclus)
Derived from the reference map by orthology, which does not show that the pathway is active here.
Class: Metabolism > Metabolism of other amino acids

Reactions
* D-Arginine => 5-Guanidino-2-oxopentanoate. D-Arginine + Acceptor + H2O <=> 5-Guanidino-2-oxopentanoate + Ammonia + Reduced acceptor (R11018, EC 1.4.99.6). Catalysed by D-arginine dehydrogenase: roselon_00380.
* D-Ornithine <=> 5-Amino-2-oxopentanoic acid. D-Ornithine + 2-Oxo acid <=> 5-Amino-2-oxopentanoic acid + D-Amino acid (R02459, EC 2.6.1.21). Catalysed by D-alanine transaminase: roselon_00933.
* D-Arginine <=> 5-Guanidino-2-oxopentanoate. D-Arginine + 2-Oxo acid <=> 5-Guanidino-2-oxopentanoate + D-Amino acid (R02924, EC 2.6.1.21). Catalysed by D-alanine transaminase: roselon_00933.
* L-Alanine <=> D-Alanine (R00401, EC 5.1.1.1). Catalysed by alanine racemase: roselon_02500.
* D-Alanine <=> Pyruvate. D-Alanine + 2-Oxoglutarate <=> Pyruvate + D-Glutamate (R01148, EC 2.6.1.21). Catalysed by D-alanine transaminase: roselon_00933.
* D-Alanine => D-Alanyl-D-alanine. ATP + 2 D-Alanine <=> ADP + Orthophosphate + D-Alanyl-D-alanine (R01150, EC 6.3.2.4). Catalysed by D-alanine-D-alanine ligase: roselon_03436.
* D-Alanine <=> Pyruvate. D-Amino acid + Pyruvate <=> 2-Oxo acid + D-Alanine (R01344, EC 2.6.1.21). Catalysed by D-alanine transaminase: roselon_00933.
* D-Glutamine => D-Glutamate. D-Glutamine + H2O <=> D-Glutamate + Ammonia (R01579, EC 3.5.1.2). Catalysed by phosphoribosylformylglycinamidine synthase subunit PurQ / glutaminase: roselon_02579.
* D-Glutamate => UDP-N-acetylmuramoyl-L-alanyl-D-glutamate. ATP + UDP-N-acetylmuramoyl-L-alanine + D-Glutamate <=> ADP + Orthophosphate + UDP-N-acetylmuramoyl-L-alanyl-D-glutamate (R02783, EC 6.3.2.9). Catalysed by UDP-N-acetylmuramoylalanine--D-glutamate ligase: roselon_03444.
* D-Glutamate => N-Acetyl-D-glutamate. D-Glutamate + Acetyl-CoA <=> N-Acetyl-D-glutamate + CoA (R13096, EC 2.3.1.-). Catalysed by D-glutamate N-acetyltransferase: roselon_00935.
* N-Acetyl-D-glutamate <=> N-Acetyl-L-glutamate (R13097, EC 5.1.1.25). Catalysed by L-Ala-D/L-Glu epimerase / N-acetyl-D-glutamate racemase: roselon_00934.
* L-Glutamate <=> D-Glutamate (R00260, EC 5.1.1.3). Catalysed by glutamate racemase: roselon_02909.
* D-Phenylalanine <=> Phenylpyruvate. D-Phenylalanine + 2-Oxoglutarate <=> Phenylpyruvate + D-Glutamate (R01582, EC 2.6.1.21). Catalysed by D-alanine transaminase: roselon_00933.
* LL-2,6-Diaminoheptanedioate <=> meso-2,6-Diaminoheptanedioate (R02735, EC 5.1.1.7). Catalysed by diaminopimelate epimerase: roselon_00889.
* meso-2,6-Diaminoheptanedioate => L-Lysine. meso-2,6-Diaminoheptanedioate <=> L-Lysine + CO2 (R00451, EC 4.1.1.20). Catalysed by diaminopimelate decarboxylase: roselon_01464.
* D-Lysine => 6-Amino-2-oxohexanoate. D-Lysine + 2-Oxo acid <=> 6-Amino-2-oxohexanoate + D-Amino acid (R02851, EC 2.6.1.21). Catalysed by D-alanine transaminase: roselon_00933.

Compounds on the reference map, across all species
Pyruvate; L-Glutamate; 2-Oxoglutarate; Oxaloacetate; Glycine; L-Alanine; L-Lysine; L-Aspartate; L-Arginine; L-Glutamine; L-Serine; L-Methionine; L-Ornithine; L-Phenylalanine; Acetaldehyde; L-Cysteine; D-Alanine; Putrescine; L-Histidine; L-Proline; Phenylpyruvate; L-Threonine; D-Glutamate; D-Aspartate; 5-Aminopentanoate; 2,5-Dioxopentanoate; D-Ornithine; N-Acetyl-L-glutamate; LL-2,6-Diaminoheptanedioate; meso-2,6-Diaminoheptanedioate; UDP-N-acetylmuramoyl-L-alanyl-D-glutamate; D-Lysine; D-Serine; D-Proline; D-Arginine; D-Cysteine; D-Glutamine; D-Threonine; D-Methionine; D-Alanyl-D-alanine; 5-Amino-2-oxopentanoic acid; Hydroxyproline; 4-Methylthio-2-oxobutanoic acid; Bacitracin; Cadaverine; D-Lombricine; 5-Oxo-D-proline; D-Phenylalanine; N-Phospho-D-lombricine; 6-Amino-2-oxohexanoate; 2-Amino-4-oxopentanoic acid; cis-4-Hydroxy-D-proline; 1-Pyrroline-2-carboxylate; 5-Guanidino-2-oxopentanoate; 5-D-Glutamyl-D-glutamyl-peptide; (2R,4S)-2,4-Diaminopentanoate; O-D-Alanyl-poly(ribitol phosphate); 1-Pyrroline-4-hydroxy-2-carboxylate; D-Alanyl-alanyl-poly(glycerolphosphate); (2R,5S)-2,5-Diaminohexanoate; N-Acetyl-D-phenylalanine; 2-Amino-5-oxohexanoate; Linatine; 2-Oxo-4-hydroxy-5-aminovalerate; Pyrrole-2-carboxylate; D-Histidine; Staphylopine; (2S)-2-Amino-4-{[(1R)-1-carboxy-2-(1H-imidazol-4-yl)ethyl]amino}butanoate; N-Acetyl-D-glutamate

Related pathways
* Glycolysis / Gluconeogenesis; Citrate cycle (TCA cycle); Alanine, aspartate and glutamate metabolism; Glycine, serine and threonine metabolism; Cysteine and methionine metabolism; Lysine biosynthesis; Lysine degradation; Arginine and proline metabolism; Histidine metabolism; Phenylalanine metabolism; Peptidoglycan biosynthesis; Pyruvate metabolism
